Clusters of the STRING functional association network
Organism: Equus caballus

Synthesis of GDP-mannose: PMM1, MPI, GMPPA, GMPPB, PMM2
Galactose catabolism, and Carbohydrate phosphorylase: GALT, PGM2L1, GALK1, PYGB, PGM5, GALK2, GALM, PYGL, GALE, PGM1, UGP2
Carbohydrate phosphorylase, and Alpha-D-phosphohexomutase, alpha/beta/alpha domain II: PGM2L1, PYGB, PYGL, PGM1, UGP2
Galactose catabolic process: GALT, GALK1, GALK2, GALM, GALE
Glycine, serine and threonine metabolism, and One carbon pool by folate: LOC100147364, GLDC, PHGDH, LOC100057768, SRR, AGXT, DAO, THNSL1, HACL1, MTFMT, AMT, THNSL2, ALAS1, ATIC, BHMT, SHMT1, LOC100147648, MTHFD2, GNMT, PSAT1, BHMT2, ENOPH1, PAICS, PIPOX, GART, AHCY, PSPH, ALDH1L1, AGXT2, LOC100146156, MTR, SDSL, LOC100057612, MTRR, TYMS, ALDH1L2, MTHFD1L, GCSH, DHFR, MTHFD2L, MSRB2, AHCYL2, MTHFD1, MAT1A, GCAT, AHCYL1, MTHFR, SHMT2, PPAT, MSRB2-2, CTH, SARDH, ADSL, DMGDH, FPGS, APIP, ALAS2, SDS
One carbon pool by folate, and Glycine, serine and threonine metabolism: GLDC, LOC100057768, AGXT, DAO, MTFMT, AMT, ALAS1, ATIC, SHMT1, LOC100147648, MTHFD2, GNMT, PAICS, PIPOX, GART, ALDH1L1, AGXT2, TYMS, ALDH1L2, MTHFD1L, GCSH, DHFR, MTHFD2L, MTHFD1, GCAT, SHMT2, PPAT, SARDH, ADSL, DMGDH, FPGS, ALAS2
One carbon pool by folate: GLDC, MTFMT, AMT, ATIC, SHMT1, MTHFD2, GART, ALDH1L1, TYMS, ALDH1L2, MTHFD1L, GCSH, DHFR, MTHFD2L, MTHFD1, SHMT2, FPGS
One carbon pool by folate: GLDC, MTFMT, AMT, ATIC, SHMT1, MTHFD2, GART, MTHFD1L, GCSH, MTHFD2L, MTHFD1, SHMT2
Tetrahydrofolate interconversion, and XMP metabolic process: ATIC, SHMT1, GART, MTHFD1L, MTHFD2L, MTHFD1, SHMT2
Checkpoint clamp complex, and Helicase-like, DEXD box c2 type: RAD9B, RAD1, RAD9A, SLF1, RTEL1, HUS1
Glycine, serine and threonine metabolism: LOC100057768, AGXT, DAO, ALAS1, LOC100147648, GNMT, PIPOX, AGXT2, GCAT, SARDH, DMGDH, ALAS2
Alanine catabolic process, and Sarcosine metabolic process: LOC100057768, AGXT, DAO, PIPOX, AGXT2, SARDH
Sulfur amino acid biosynthetic process, and L-serine metabolic process: LOC100147364, PHGDH, SRR, THNSL1, HACL1, THNSL2, BHMT, PSAT1, BHMT2, ENOPH1, AHCY, PSPH, LOC100146156, MTR, SDSL, LOC100057612, MTRR, MSRB2, AHCYL2, MAT1A, AHCYL1, MTHFR, MSRB2-2, CTH, APIP, SDS
Sulfur amino acid biosynthetic process, and Adenosylhomocysteinase-like: BHMT, BHMT2, ENOPH1, AHCY, LOC100146156, MTR, LOC100057612, MTRR, MSRB2, AHCYL2, MAT1A, AHCYL1, MTHFR, MSRB2-2, CTH, APIP
Sulfur amino acid biosynthetic process, and Adenosylhomocysteinase-like: BHMT, BHMT2, AHCY, LOC100146156, MTR, LOC100057612, MTRR, AHCYL2, AHCYL1, MTHFR, CTH
Cysteine formation from homocysteine, and Adenosylhomocysteinase-like: BHMT, AHCY, LOC100146156, LOC100057612, AHCYL1, CTH
Tryptophan synthase beta chain-like, PALP domain superfamily, and L-serine biosynthetic process: PHGDH, SRR, THNSL1, THNSL2, PSAT1, PSPH, SDSL, SDS
Alanine, aspartate and glutamate metabolism, and Taurine and hypotaurine metabolism: GAD2, GOT1, DDO, ASS1, MAT2A, GLS2, GPT2, LOC100055638, NAT8L, GLS, ASNS, CDO1, LOC100146450, NAGS, GAD1, CARNMT1, GPT, LOC100147151, OAT, GOT1L1, TYR, GOT2, ALDH18A1, IL4I1, LOC100055246, ALDH5A1, NIT2, ASPA, OTC, CNDP1, MDH2, ABAT, CRP, TPO, GADL1, ASRGL1, GLUL, ASL, MAT2B, ADO, FOLH1, CAD, CSAD, LOC111772328, RIMKLB, RIMKLA, GLUD1, ASPDH, CPS1, MDH1, CARNS1, BCAT1
Alanine, aspartate and glutamate metabolism, and Glutamine family amino acid biosynthetic process: GAD2, GOT1, DDO, ASS1, MAT2A, GLS2, GPT2, LOC100055638, GLS, ASNS, LOC100146450, NAGS, GAD1, CARNMT1, GPT, LOC100147151, OAT, GOT1L1, TYR, GOT2, ALDH18A1, IL4I1, LOC100055246, ALDH5A1, NIT2, OTC, CNDP1, MDH2, ABAT, CRP, TPO, ASRGL1, GLUL, ASL, MAT2B, CAD, LOC111772328, GLUD1, ASPDH, CPS1, MDH1, CARNS1, BCAT1
Alanine, aspartate and glutamate metabolism, and Malate dehydrogenase, active site: GOT1, DDO, MAT2A, GPT2, ASNS, LOC100146450, GPT, LOC100147151, GOT1L1, TYR, GOT2, IL4I1, LOC100055246, NIT2, MDH2, CRP, TPO, ASRGL1, MAT2B, ASPDH, MDH1, BCAT1
Mixed, incl. Phenylalanine, tyrosine and tryptophan biosynthesis, and Malate dehydrogenase, active site: GOT1, DDO, MAT2A, LOC100147151, GOT1L1, TYR, GOT2, IL4I1, LOC100055246, NIT2, MDH2, TPO, MAT2B, MDH1, BCAT1
Aspartate metabolic process, and Malate dehydrogenase, active site: GOT1, DDO, GOT1L1, GOT2, LOC100055246, NIT2, MDH2, MDH1
Holliday junction resolvase complex: SLX4, EME2, EME1, SLX1A, MUS81
Glutamine family amino acid biosynthetic process, and GABA synthesis: GAD2, ASS1, GLS2, LOC100055638, GLS, NAGS, GAD1, CARNMT1, OAT, ALDH18A1, OTC, CNDP1, GLUL, ASL, CAD, GLUD1, CPS1, CARNS1
D-Glutamine and D-glutamate metabolism, and GABA synthesis: GAD2, GLS2, LOC100055638, GLS, GAD1, GLUL, GLUD1
Arginine biosynthetic process, and Proline biosynthesis: ASS1, NAGS, OAT, ALDH18A1, ASL
ATP-grasp fold, RimK-type, and Aspartate N-acetyltransferase activity: NAT8L, ASPA, FOLH1, RIMKLB, RIMKLA
Mixed, incl. Biotin metabolism, and Amino acid kinase activity: BTD, HYKK, PHYKPL, AASS, LOC111771135, HLCS
Fatty acid beta-oxidation, and Ketone body metabolism: HMGCS2, HMGCLL1, F6SP29_HORSE, BDH1, CRYL1, AUH, ACAA1, CARTPT, BDH2, ACOX2, ETFDH, GCDH, ACAT2, ETFB, AACS, HADHA, ACSS2, ACACB, HSD17B4, PCCA, ACAT1, ACOT12, CPT2, DECR1, ACOX1, EHHADH, ECI1, ACOXL, OXCT1, ECI2, ACOX3, ACADS, ACSS1, ALDH6A1, ACADL, ACADVL, ACLY, ACADSB, ETFA, HIBADH, ACADM, HSDL2, HMGCL, PCCB, ACSS3, ECHS1, ACACA, ACAA2, ECHDC2, SUGCT, ECHDC1, MLYCD, HIBCH, ACAD8, FASN
Fatty acid beta-oxidation, and Ketone body metabolism: HMGCS2, HMGCLL1, F6SP29_HORSE, BDH1, CRYL1, AUH, ACAA1, CARTPT, BDH2, ACOX2, ETFDH, GCDH, ACAT2, ETFB, AACS, HADHA, HSD17B4, PCCA, ACAT1, CPT2, DECR1, ACOX1, EHHADH, ECI1, ACOXL, OXCT1, ECI2, ACOX3, ACADS, ALDH6A1, ACADL, ACADVL, ACADSB, ETFA, HIBADH, ACADM, HSDL2, HMGCL, PCCB, ACSS3, ECHS1, ACAA2, ECHDC2, SUGCT, ECHDC1, HIBCH, ACAD8
Fatty acid beta-oxidation, and Valine catabolic process: F6SP29_HORSE, CRYL1, ACAA1, CARTPT, ACOX2, ETFDH, GCDH, ETFB, HADHA, HSD17B4, PCCA, CPT2, DECR1, ACOX1, EHHADH, ECI1, ACOXL, ECI2, ACOX3, ACADS, ALDH6A1, ACADL, ACADVL, ACADSB, ETFA, HIBADH, ACADM, HSDL2, PCCB, ACSS3, ECHS1, ACAA2, ECHDC2, SUGCT, ECHDC1, HIBCH, ACAD8
Mismatch repair complex, and Nucleotide-excision repair factor 1 complex: MLH1, MSH6, XPA, MSH3, ERCC4, MSH2, PMS2, LOC102147743, MLH3, PMS1, ERCC1
Fatty acid beta-oxidation, and Valine catabolic process: CRYL1, ACAA1, CARTPT, ACOX2, ETFDH, ETFB, HADHA, HSD17B4, PCCA, CPT2, ACOX1, EHHADH, ACOXL, ECI2, ACOX3, ACADS, ALDH6A1, ACADL, ACADVL, ACADSB, ETFA, HIBADH, ACADM, HSDL2, PCCB, ACSS3, ECHS1, ACAA2, ECHDC1, HIBCH, ACAD8
Mixed, incl. Mitochondrial fatty acid beta-oxidation of saturated fatty acids, and SCP-2 sterol transfer family: CRYL1, CARTPT, ACOX2, HADHA, HSD17B4, CPT2, ECI2, ACOX3, ACADL, ACADVL, ACADM, HSDL2, ACAA2
Mixed, incl. Regulation of epinephrine secretion, and 3-hydroxyacyl-CoA dehydrogenase, conserved site: CRYL1, CARTPT, ECI2, ACADM, HSDL2, ACAA2
Single base insertion or deletion binding: MLH1, MSH6, MSH3, MSH2, PMS2
Propanoate metabolism, and Phenylacetate catabolic process: ACAA1, PCCA, ACOX1, EHHADH, ACADS, ALDH6A1, ACADSB, HIBADH, PCCB, ACSS3, ECHS1, ECHDC1, HIBCH, ACAD8
Beta oxidation of butanoyl-CoA to acetyl-CoA, and palmitoyl-CoA oxidase activity: ACAA1, ACOX1, EHHADH, ACADS, ECHDC1
Branched-chain amino acid catabolism, and crotonyl-CoA hydratase activity: ACADSB, HIBADH, ECHS1, HIBCH, ACAD8
Ketone body metabolism: HMGCS2, HMGCLL1, BDH1, AUH, BDH2, ACAT2, AACS, ACAT1, OXCT1, HMGCL
